Organism: Homo sapiens
Evidence: text mining, prediction, high-throughput screens or automatic expansion of pathway diagrams; not curated as such by hand

Text-mined or predicted regulation:
Transcription factors without a cited paper, each regulates transcription of [this gene product]: CTCF, ETS1, HNF4A [PAZAR, DoRothEA confidence D]; E2F1 [ENCODE-proximal]; HOXA9, KMT2A [ReMap, DoRothEA confidence D]; USF1 [ENCODE-proximal, HOCOMOCO, JASPAR, ReMap, DoRothEA confidence C]; USF2 [HOCOMOCO, JASPAR, ReMap, DoRothEA confidence C]

Target: SMYD4
Identifier: Q8IYR2
Protein name: Protein-lysine N-methyltransferase SMYD4